Organism: Zea mays
Source: MapMan bin assignment (PLAZA 5.0)

Genes assigned to this bin (1):
- LOC100382002 (Protein GAMETE EXPRESSED 1)

MapMan bin: Cell cycle organisation > germline development > embryogenesis > regulatory factor (GEX1)
Identifier: 13.7.4.1
Parent bin: Cell cycle organisation > germline development > embryogenesis
